Cysteine and methionine metabolism in unclassified Lachnospiraceae (metagenomic species pangenome msp_0561)
Subsystem of Gut microbiome atlas model msp_0561, a genome-scale metabolic model of unclassified Lachnospiraceae (metagenomic species pangenome msp_0561). It holds 31 reactions.
The model file names no subsystems; reactions are grouped by the subsystem or pathway that their identifiers have in BiGG, VMH, KEGG or MetaCyc, so a group may be only a fragment of its pathway.

reaction | equation | compartment | EC | gene rule | PMID
S-Adenosyl-L-homocysteine homocysteinylribohydrolase | H2O + S-Adenosyl-homocysteine <-> Adenine + S-Ribosylhomocysteine | cytosol | 3.2.2.9 | - | -
Methylthioadenosine methylthioribohydrolase | H2O + 5-Methylthioadenosine <-> Adenine + 5-Methylthio-D-ribose | cytosol | 3.2.2.16, 3.2.2.9 | - | -
5'-Methylthioadenosine:orthophosphate | Phosphate + H+ + 5-Methylthioadenosine <-> Adenine + methylthioribose-1-phosphate | cytosol | 2.4.2.28 | - | -
5-Methylthio-5-deoxy-D-ribose-1-phosphate ketol-isomerase | methylthioribose-1-phosphate <-> methylthioribulose-1-phosphate | cytosol | 5.3.1.23 | - | -
S-Methyl-5-thio-D-ribulose-1-phosphate hydro-lyase | methylthioribulose-1-phosphate -> H2O + 2,3-diketo5-methylthio-1-phosphopentane | cytosol | 4.2.1.109 | - | -
2,3-diketo-5-methylthiopentyl-1-phosphate enolase | 2,3-diketo5-methylthio-1-phosphopentane <-> H+ + 2-Hydroxy-3-keto-5-methylthiopentenyl-1-phosphate | cytosol | 3.1.3.77 | - | -
2-hydroxy-3-keto-5-methylthiopentenyl-1-phosphate phophatase | H2O + 2-Hydroxy-3-keto-5-methylthiopentenyl-1-phosphate -> Phosphate + H+ + 1,2-dihydroxy-3-keto-5-methylthiopentene | cytosol | 3.1.3.77 | - | -
1,2-dihydroxy-5-(methylthio)pent-1-en-3-one:oxygen oxidoreductase | O2 + 1,2-dihydroxy-3-keto-5-methylthiopentene -> Formate + H+ + 4-methylthio 2-oxobutyrate | cytosol | 1.13.11.54 | - | -
2-keto-4-methylthiobutyrate transamination | L-Glutamate + 4-methylthio 2-oxobutyrate <-> 2-Oxoglutarate + L-Methionine | cytosol | 2.6.1.5, 2.6.1.57 | - | -
L-Cysteine:2-oxoglutarate aminotransferase | 2-Oxoglutarate + L-Cysteine <-> L-Glutamate + Mercaptopyruvate | cytosol | 2.6.1.3, 2.6.1.1 | - | -
L-Cysteate:2-oxoglutarate aminotransferase | 2-Oxoglutarate + L-Cysteate <-> L-Glutamate + 3-Sulfopyruvate | cytosol | 2.6.1.1 | - | -
3-Sulfino-L-alanine:2-oxoglutarate aminotransferase | L-Glutamate + 3-Sulfinopyruvate -> 2-Oxoglutarate + 3-Sulfinoalanine | cytosol | 2.6.1.1 | - | -
ATP:L-methione S-adenosyltransferase | H2O + ATP + L-Methionine <-> Phosphate + PPi + S-Adenosyl-L-methionine | cytosol | 2.5.1.6 | - | -
S-Adenosyl-L-methionine carboxy-lyase | S-Adenosyl-L-methionine + H+ -> CO2 + S-Adenosylmethioninamine | cytosol | 4.1.1.50 | - | -
S-Adenosylmethioninamine:putrescine 3-aminopropyltransferase | Putrescine + S-Adenosylmethioninamine -> H+ + 5-Methylthioadenosine + Spermidine | cytosol | 2.5.1.16 | - | -
S-Adenosylmethioninamine:putrescine 3-aminopropyltransferase | Spermidine + S-Adenosylmethioninamine -> H+ + 5-Methylthioadenosine + Spermine | cytosol | 2.5.1.16, 2.5.1.22 | - | -
L-Methionine methanethiol-lyase (deaminating) | H2O + L-Methionine <-> NH3 + 2-Oxobutyrate + MTTL | cytosol | 4.4.1.11 | - | -
serine O-acetyltransferase | Acetyl-CoA + L-Serine -> CoA + O-Acetyl-L-serine | cytosol | 2.3.1.30 | - | -
O3-Acetyl-L-serine acetate-lyase (adding hydrogen sulfide) | H2S + O-Acetyl-L-serine -> Acetate + H+ + L-Cysteine | cytosol | 2.5.1.47, 2.5.1.65, 4.2.99.8 | - | -
O-Acetyl-L-homoserine succinate-lyase (adding cysteine) | L-Cysteine + O-Acetyl-L-homoserine <-> Acetate + Cystathionine | cytosol | 2.5.1.49, 4.2.99.9 | - | -
L-Cysteine L-homocysteine-lyase (deaminating) | H2O + L-Cysteine -> NH3 + Pyruvate + H2S | cytosol | 4.1.99.1, 4.4.1.1, 4.4.1.8 | - | -
L-Cystine Lysteine-lyase (deaminating) | H2O + L-Cystine <-> NH3 + Pyruvate + Thiocysteine | cytosol | 4.4.1.1, 4.4.1.8 | - | -
O-Acetyl-L-homoserine acetate-lyase (adding methanethiol) | H2S + O-Acetyl-L-homoserine -> Acetate + H+ + Homocysteine | cytosol | 2.5.1.49, 4.2.99.8, 4.2.99.10 | - | -
5-Methyltetrahydrofolate:L-homocysteine S-methyltransferase | 5-Methyltetrahydrofolate + Homocysteine -> L-Methionine + Tetrahydrofolate | cytosol | 2.1.1.13, 2.1.1.14 | - | -
5-Methyltetrahydropteroyltri-L-glutamate:L-homocysteine | 5-Methyltetrahydropteroyltri-L-glutamate + Homocysteine -> L-Methionine + Tetrahydropteroyltri-L-glutamate | cytosol | 2.1.1.14 | - | -
O-Succinyl-L-homoserine succinate-lyase (adding cysteine) | H2S + O-Succinyl-L-homoserine -> Succinate + H+ + Homocysteine | cytosol | 2.5.1.48, 4.2.99.9, 2.5.1.- | - | -
L-Serine hydro-lyase (deaminating) | L-Serine <-> H2O + Dehydroalanine | cytosol | 4.3.1.17 | - | -
Acetyl-CoA:L-homoserine O-acetyltransferase | Acetyl-CoA + L-Homoserine -> CoA + O-Acetyl-L-homoserine | cytosol | 2.3.1.31 | - | -
O-Acetyl-L-homoserine acetate-lyase (adding methanethiol) | H2S2O3 + O-Acetyl-L-homoserine + trdrd -> Acetate + Sulfite + Homocysteine + trdox | cytosol | 2.5.1.49 | - | -
Succinyl-CoA:L-homoserine O-succinyltransferase | Succinyl-CoA + L-Homoserine -> CoA + O-Succinyl-L-homoserine | cytosol | 2.3.1.46 | - | -
O-Succinyl-L-homoserine succinate-lyase (adding cysteine) | H2O + O-Succinyl-L-homoserine -> NH3 + Succinate + H+ + 2-Oxobutyrate | cytosol | 2.5.1.48, 4.2.99.9 | - | -